Organism: Carica papaya
Source: MapMan bin assignment (PLAZA 5.0)

Genes assigned to this bin (2):
- Cpa.g.sc120.38
- Cpa.g.sc3.105

MapMan bin: Protein translocation > nucleus > nucleocytoplasmic transport > cargo receptor activities > import karyopherin (IMB1)
Identifier: 23.5.1.2.2
Parent bin: Protein translocation > nucleus > nucleocytoplasmic transport > cargo receptor activities
